A KEGG organism pathway
Organism: Patiria miniata (bat star) (Eukaryotes > Animals > other Deuterostomes > Echinoderms)
Projected from a reference pathway through KEGG orthologs, so not all of it need apply to this organism.
Only part of this genome's gene assignments is listed here.

[Reactions]
- Propenoyl-CoA <=> 3-Hydroxypropionyl-CoA. 3-Hydroxypropionyl-CoA <=> Propenoyl-CoA + H2O (R03045, EC 4.2.1.17). Catalysed by enoyl-CoA hydratase / 3-hydroxyacyl-CoA dehydrogenase / 3,2-trans-enoyl-CoA isomerase: 119744426.
- 3-Hydroxypropionyl-CoA <=> 3-Hydroxypropanoate. 3-Hydroxypropanoate + CoA <=> 3-Hydroxypropionyl-CoA + H2O (R03158, EC 3.1.2.4). Catalysed by 3-hydroxyisobutyryl-CoA hydrolase: hibch (119720278).
- 3-Aminopropanal => beta-Alanine. 3-Aminopropanal + NAD+ + H2O <=> beta-Alanine + NADH + H+ (R00904, EC 1.2.1.3). Catalysed by aldehyde dehydrogenase family 9 member A1: 119720729.
- 4-Aminobutyraldehyde => 4-Aminobutanoate. 4-Aminobutyraldehyde + NAD+ + H2O <=> 4-Aminobutanoate + NADH + H+ (R02549, EC 1.2.1.3). Catalysed by aldehyde dehydrogenase family 9 member A1: 119720729.

The pathway described above: beta-Alanine metabolism - Patiria miniata (bat star)
KEGG pathway pmin00410
Class: Metabolism > Metabolism of other amino acids
